L-kynurenine degradation in Tateyamaria omphalii

Class: Amino-acid degradation. Proteins placed by automatic annotation (unreviewed entries).

Sub-pathway: L-alanine and anthranilate from L-kynurenine
Step 1 of 1: kynureninase (EC 3.7.1.3). Genes: kynU (BWR18_02415, A0A1P8MRK1)
  3-hydroxy-L-kynurenine + H2O = 3-hydroxyanthranilate + L-alanine + H(+) [RHEA:25143]
  L-kynurenine + H2O = anthranilate + L-alanine + H(+) [RHEA:16813]
